Pathway: RNA degradation - Pampinifervens diazotrophicum
KEGG pathway pdiz03018
Organism: Pampinifervens diazotrophicum (Prokaryotes > Bacteria > Aquificota > Pampinifervens)
Derived from the reference map by orthology, which does not show that the pathway is active here.
Only part of this genome's gene assignments is listed here.
Class: Genetic Information Processing > Folding, sorting and degradation

Genes:
- eno (IAE16_04365): enolase 1/2/3 [K01689; EC 4.2.1.11]
- rho (IAE16_08535): transcription termination factor Rho [K03628]
- hfq (IAE16_04605): host factor-I protein [K03666]
- hfq (IAE16_09110): host factor-I protein [K03666]
- dnaK (IAE16_08900): molecular chaperone DnaK [K04043]
- groL (IAE16_04460): chaperonin GroEL [K04077; EC 5.6.1.7]
- rnr (IAE16_02790): ribonuclease R [K12573; EC 3.1.13.1]
- rny (IAE16_07990): ribonucrease Y [K18682; EC 3.1.-.-]
